A KEGG organism pathway
Organism: Sideroxydans lithotrophicus (Prokaryotes > Bacteria > Betaproteobacteria > Sideroxydans)
Projected from a reference pathway through KEGG orthologs, so not all of it need apply to this organism.

Genes:
- Slit_2397: endonuclease III [K10773; EC 3.2.2.-, 4.2.99.18]
- Slit_0427: A/G-specific adenine glycosylase [K03575; EC 3.2.2.31]
- Slit_2362: formamidopyrimidine-DNA glycosylase [K10563; EC 3.2.2.23, 4.2.99.18]
- Slit_2339: DNA-3-methyladenine glycosylase I [K01246; EC 3.2.2.20]
- Slit_1491: Uracil-DNA glycosylase superfamily [K21929; EC 3.2.2.27]
- Slit_2227: phage SPO1 DNA polymerase-related protein [K21929; EC 3.2.2.27]
- Slit_0031: exodeoxyribonuclease III Xth [K01142; EC 3.1.11.2]
- Slit_2928: exodeoxyribonuclease III Xth [K01142; EC 3.1.11.2]
- Slit_2833: DNA polymerase I [K02335; EC 2.7.7.7]
- Slit_1505: single-stranded-DNA-specific exonuclease RecJ [K07462; EC 3.1.-.-]
- Slit_1292: DNA ligase, NAD-dependent [K01972; EC 6.5.1.2]

Name of this pathway: Base excision repair - Sideroxydans lithotrophicus
KEGG pathway slt03410
Class: Genetic Information Processing > Replication and repair
